# Caprolactam degradation - Thauera sp. GDN1
KEGG pathway thag00930
Organism: Thauera sp. GDN1 (Prokaryotes > Bacteria > Betaproteobacteria > Thauera)
Derived from the reference map by orthology, which does not show that the pathway is active here.
Only part of this genome's gene assignments is listed here.
Class: Metabolism > Xenobiotics biodegradation and metabolism

## Reactions
  5-Carboxy-2-pentenoyl-CoA => (3S)-3-Hydroxyadipyl-CoA. 5-Carboxy-2-pentenoyl-CoA + H2O <=> (3S)-3-Hydroxyadipyl-CoA (R06942, EC 4.2.1.17). Catalysed by enoyl-CoA hydratase: echA8_1 (CKCBHOJB_00605), paaF_2 (CKCBHOJB_02369); 3-hydroxyacyl-CoA dehydrogenase / enoyl-CoA hydratase / 3-hydroxybutyryl-CoA epimerase: fadJ_1 (CKCBHOJB_02270), fadJ_2 (CKCBHOJB_03122).
  (3S)-3-Hydroxyadipyl-CoA => 3-Oxoadipyl-CoA. (3S)-3-Hydroxyadipyl-CoA + NAD+ <=> 3-Oxoadipyl-CoA + NADH + H+ (R06941, EC 1.1.1.35). Catalysed by 3-hydroxyacyl-CoA dehydrogenase / enoyl-CoA hydratase / 3-hydroxybutyryl-CoA epimerase: fadJ_1, fadJ_2.
